One subsystem of KBase model GCF_000316685.1, a genome-scale metabolic model of Synechococcus sp. PCC 6312: 6 reactions and 5 genes.
The model file names no subsystems; reactions are grouped by the subsystem or pathway that their identifiers have in BiGG, VMH, KEGG or MetaCyc, so a group may be only a fragment of its pathway.

1. ATP:4-amino-5-hydroxymethyl-2-methylpyrimidine 5-phosphotransferase, EC 2.7.1.49
   ATP + Toxopyrimidine ⇌ ADP + H+ + 4-Amino-5-phosphomethyl-2-methylpyrimidine  (cytosol)
   Genes: SYN6312_RS10825

2. ATP:4-amino-2-methyl-5-phosphomethylpyrimidine phosphotransferase, EC 2.7.4.7
   ATP + H+ + 4-Amino-5-phosphomethyl-2-methylpyrimidine ⇌ ADP + 4-Amino-2-methyl-5-diphosphomethylpyrimidine  (cytosol)
   Genes: SYN6312_RS10825

3. 2-methyl-4-amino-5-hydroxymethylpyrimidine-diphosphate:4-methyl-5-(2-phosphoethyl)-thiazole 2-methyl-4-aminopyridine-5-methenyltransferase, EC 2.5.1.3
   4-Methyl-5--2-phosphoethyl-thiazole + 4-Amino-2-methyl-5-diphosphomethylpyrimidine ⇌ PPi + Thiamine phosphate  (cytosol)
   Genes: SYN6312_RS00755

4. ATP:thiamin-phosphate phosphotransferase, EC 2.7.4.16
   ATP + H+ + Thiamine phosphate ⇌ ADP + TPP  (cytosol)
   Genes: SYN6312_RS02620

5. glycine oxidase, EC 1.4.3.19
   Glycine → 3 H+ + Iminoglycine  (cytosol)
   Genes: SYN6312_RS00680

6. 1-Deoxy-D-xylulose-5-phosphate pyruvate-lyase (carboxylating), EC 2.2.1.7
   Pyruvate + H+ + Glyceraldehyde3-phosphate → CO2 + 1-deoxy-D-xylulose5-phosphate  (cytosol)
   Genes: SYN6312_RS05890

Subsystem: Thiamine metabolism